Organism: Capsella rubella

Inferred computationally, by protein orthology, from the curated rice pathway; names of forms and residue numbers follow that pathway's proteins.

Steps in order:

(1) Glucosamine--fructose-6-phosphate aminotransferase (isomerizing)
Fru(6)P + L-Gln → L-Glu + GlcN6P
Takes place in: cytosol
Catalysed by: Carubv10015832m, L-glutamine:D-fructose-6-phosphate transaminase (isomerizing) activity (EC 2.6.1.16)
Where:
  Fru(6)P = beta-D-fructofuranose 6-phosphate(2-)
  L-Gln = L-glutamine zwitterion
  L-Glu = L-glutamate(1-)
  GlcN6P = alpha-D-glucosamine 6-phosphate(1-)
Leads to: step 2

(2) Glucosamine-phosphate N-acetyltransferase
Ac-CoA + GlcN6P → CoA-SH + AcGlcN6P
Takes place in: cytosol
Catalysed by: Carubv10002604m, glucosamine 6-phosphate N-acetyltransferase activity (EC 2.3.1.4)
Where:
  Ac-CoA = acetyl-CoA(4-)
  CoA-SH = coenzyme A(4-)
  AcGlcN6P = N-acetyl-D-glucosamine 6-phosphate(2-)
Leads to: step 3

(3) Phosphoacetylglucosamine mutase
AcGlcN6P → AcGlcN1P
Takes place in: cytosol
Catalysed by: Carubv10000604m, phosphoacetylglucosamine mutase activity (EC 5.4.2.3)
Where:
  AcGlcN1P = N-acetyl-alpha-D-glucosamine 1-phosphate(2-)

Members (3): Carubv10000604m, Carubv10002604m, Carubv10015832m

Name of the pathway: UDP-N-acetylgalactosamine biosynthesis
Plant Reactome R-CRU-1119386; GO: UDP-N-acetylgalactosamine biosynthetic process (GO:0019277)

Part of: Secondary metabolism